Protein biosynthesis > organelle machinery > mitochondrial ribosome biogenesis > mitochondrial ribosome docking > ribosome docking factor (MDM38)
Physcomitrium patens, MapMan bin assignment (MapMan store resource 542)

Identifier: 17.6.1.1.1
Parent bin: Protein biosynthesis > organelle machinery > mitochondrial ribosome biogenesis > mitochondrial ribosome docking

Genes assigned to this bin (2):
- pp3c11_19590v3.1
- pp3c23_15550v3.1
